Gut microbiome atlas model msp_0326: Folate biosynthesis
Organism: unclassified Alistipes (metagenomic species pangenome msp_0326)
8 reactions.
The model file names no subsystems; reactions are grouped by the subsystem or pathway that their identifiers have in BiGG, VMH, KEGG or MetaCyc, so a group may be only a fragment of its pathway.

1. GTP 7,8-8,9-dihydrolase (rxn00302), EC 3.5.4.16
   H2O + GTP => Formamidopyrimidine nucleoside triphosphate  (cytosol)

2. Formamidopyrimidine nucleoside triphosphate 7,8-8,9-dihydrolase (rxn03419), EC 3.5.4.16
   H2O + Formamidopyrimidine nucleoside triphosphate <=> Formate + H+ + 2,5-Diaminopyrimidine nucleoside triphosphate  (cytosol)

3. GTP 7,8-8,9-dihydrolase (rxn03421), EC 3.5.4.16, 6.-.-.-
   2,5-Diaminopyrimidine nucleoside triphosphate <=> 2,5-Diamino-6-(5'-triphosphoryl-3',4'-trihydroxy-2'-oxopentyl)- amino-4-oxopyrimidine  (cytosol)

4. 2-Amino-4-hydroxy-6-(erythro-1,2,3-trihydroxypropyl) (rxn03174), EC 3.5.4.16
   2,5-Diamino-6-(5'-triphosphoryl-3',4'-trihydroxy-2'-oxopentyl)- amino-4-oxopyrimidine => H2O + 7,8-Dihydroneopterin 3'-triphosphate  (cytosol)

5. 2-Amino-4-hydroxy-6-(erythro-1,2,3-trihydroxypropyl) (rxn02986), EC 4.2.3.12
   7,8-Dihydroneopterin 3'-triphosphate <=> H+ + Triphosphate + 6-Pyruvoyltetrahydropterin  (cytosol)

6. 2-Amino-4-hydroxy-6-(erythro-1,2,3-trihydroxypropyl) (rxn03167), EC 3.1.3.1
   3 H2O + 7,8-Dihydroneopterin 3'-triphosphate => 3 Phosphate + 3 H+ + Dihydroneopterin  (cytosol)

7. 2-Amino-4-hydroxy-6-(D-erythro-1,2,3-trihydroxypropyl)-7,8- (rxn02504), EC 4.1.2.25
   Dihydroneopterin <=> Glycolaldehyde + 6-hydroxymethyl dihydropterin  (cytosol)

8. ATP:2-amino-4-hydroxy-6-hydroxymethyl-7,8-dihydropteridine (rxn02503), EC 2.7.6.3
   ATP + 6-hydroxymethyl dihydropterin => AMP + 2-Amino-4-hydroxy-6-hydroxymethyl-7-8-dihydropteridinediphosphate  (cytosol)